Iron-sulfur cluster biosynthesis in Colletotrichum chlorophyti

Class: Cofactor biosynthesis. Proteins placed by automatic annotation (unreviewed entries).

Other members. Genes: CCHL11_09364 (A0A1Q8RPP1)
